Organism: Aureobasidium namibiae CBS 147.97. Proteins placed by automatic annotation (unreviewed entries).

Sub-pathway: L-valine from pyruvate
Step 1 of 4: acetolactate synthase (EC 2.2.1.6). Genes: M436DRAFT_56816 (A0A074WC78)
  2 pyruvate + H(+) = (2S)-2-acetolactate + CO2 [RHEA:25249]
Step 2 of 4: ketol-acid reductoisomerase (NADP(+)) (EC 1.1.1.86); ketol-acid reductoisomerase [NAD(P)(+)] (EC 1.1.1.383). Genes: M436DRAFT_39032 (A0A074X3E4)
  (2R)-2,3-dihydroxy-3-methylbutanoate + NADP(+) = (2S)-2-acetolactate + NADPH + H(+) [RHEA:22068]
  (2R,3R)-2,3-dihydroxy-3-methylpentanoate + NADP(+) = (S)-2-ethyl-2-hydroxy-3-oxobutanoate + NADPH + H(+) [RHEA:13493]
Step 3 of 4: dihydroxy-acid dehydratase (EC 4.2.1.9). Genes: M436DRAFT_84985 (A0A074WJB6), M436DRAFT_77689 (A0A074WXA7)
  (2R)-2,3-dihydroxy-3-methylbutanoate = 3-methyl-2-oxobutanoate + H2O [RHEA:24809]
  (2R,3R)-2,3-dihydroxy-3-methylpentanoate = (S)-3-methyl-2-oxopentanoate + H2O [RHEA:27694]

Not placed at a step:
Other members. Genes: M436DRAFT_46127 (A0A074XFR4)

Pathway: L-valine biosynthesis (amino-acid biosynthesis) in Aureobasidium namibiae CBS 147.97.
